Fatty acid biosynthesis in Xenopus laevis

Class: Lipid metabolism. Proteins placed by automatic annotation (unreviewed entries).

Member: 3-hydroxyacyl-[acyl-carrier-protein] dehydratase (EC 4.2.1.59); 3-oxoacyl-[acyl-carrier-protein] reductase (EC 1.1.1.100); beta-ketoacyl-[acyl-carrier-protein] synthase I (EC 2.3.1.41); [acyl-carrier-protein] S-malonyltransferase (EC 2.3.1.39); enoyl-[acyl-carrier-protein] reductase (NADPH, Re-specific) (EC 1.3.1.39); enoyl-[acyl-carrier-protein] reductase (EC 1.3.1.104); oleoyl-[acyl-carrier-protein] hydrolase (EC 3.1.2.14); [acyl-carrier-protein] S-acetyltransferase (EC 2.3.1.38). Genes: fasn.L (A0A1L8ETL3)
  a (3R)-hydroxyacyl-[ACP] = a (2E)-enoyl-[ACP] + H2O [RHEA:13097]
  (3R)-hydroxydecanoyl-[ACP] = (2E)-decenoyl-[ACP] + H2O [RHEA:41860]
  a (3R)-hydroxyacyl-[ACP] + NADP(+) = a 3-oxoacyl-[ACP] + NADPH + H(+) [RHEA:17397]
  a fatty acyl-[ACP] + malonyl-[ACP] + H(+) = a 3-oxoacyl-[ACP] + holo-[ACP] + CO2 [RHEA:22836]
  holo-[ACP] + malonyl-CoA = malonyl-[ACP] + CoA [RHEA:41792]
  hexanoyl-[ACP] + malonyl-[ACP] + H(+) = 3-oxooctanoyl-[ACP] + holo-[ACP] + CO2 [RHEA:41836]
  decanoyl-[ACP] + malonyl-[ACP] + H(+) = 3-oxododecanoyl-[ACP] + holo-[ACP] + CO2 [RHEA:41868]
  tetradecanoyl-[ACP] + malonyl-[ACP] + H(+) = 3-oxohexadecanoyl-[ACP] + holo-[ACP] + CO2 [RHEA:41900]
  dodecanoyl-[ACP] + malonyl-[ACP] + H(+) = 3-oxotetradecanoyl-[ACP] + holo-[ACP] + CO2 [RHEA:41884]
  octanoyl-[ACP] + malonyl-[ACP] + H(+) = 3-oxodecanoyl-[ACP] + holo-[ACP] + CO2 [RHEA:41852]
  butanoyl-[ACP] + malonyl-[ACP] + H(+) = 3-oxohexanoyl-[ACP] + holo-[ACP] + CO2 [RHEA:41820]
  a 2,3-saturated acyl-[ACP] + NADP(+) = a (2E)-enoyl-[ACP] + NADPH + H(+) [RHEA:22564]
  (3R)-hydroxyhexadecanoyl-[ACP] = (2E)-hexadecenoyl-[ACP] + H2O [RHEA:41908]
  3-oxooctanoyl-[ACP] + NADPH + H(+) = (3R)-hydroxyoctanoyl-[ACP] + NADP(+) [RHEA:41840]
  (2E)-butenoyl-[ACP] + NADPH + H(+) = butanoyl-[ACP] + NADP(+) [RHEA:41812]
  (3R)-hydroxydodecanoyl-[ACP] = (2E)-dodecenoyl-[ACP] + H2O [RHEA:41876]
  3-oxobutanoyl-[ACP] + NADPH + H(+) = (3R)-hydroxybutanoyl-[ACP] + NADP(+) [RHEA:41804]
  (3R)-hydroxyoctanoyl-[ACP] = (2E)-octenoyl-[ACP] + H2O [RHEA:41844]
  (3R)-hydroxytetradecanoyl-[ACP] = (2E)-tetradecenoyl-[ACP] + H2O [RHEA:41892]
  3-oxohexanoyl-[ACP] + NADPH + H(+) = (3R)-hydroxyhexanoyl-[ACP] + NADP(+) [RHEA:41824]
  hexadecanoyl-[ACP] + malonyl-[ACP] + H(+) = 3-oxooctadecanoyl-[ACP] + holo-[ACP] + CO2 [RHEA:41916]
  (3R)-hydroxyhexanoyl-[ACP] = (2E)-hexenoyl-[ACP] + H2O [RHEA:41828]
  3-oxodecanoyl-[ACP] + NADPH + H(+) = (3R)-hydroxydecanoyl-[ACP] + NADP(+) [RHEA:41856]
  3-oxohexadecanoyl-[ACP] + NADPH + H(+) = (3R)-hydroxyhexadecanoyl-[ACP] + NADP(+) [RHEA:41904]
  (3R)-hydroxybutanoyl-[ACP] = (2E)-butenoyl-[ACP] + H2O [RHEA:41808]
  (2E)-tetradecenoyl-[ACP] + NADPH + H(+) = tetradecanoyl-[ACP] + NADP(+) [RHEA:41896]
  (2E)-octadecenoyl-[ACP] + NADPH + H(+) = octadecanoyl-[ACP] + NADP(+) [RHEA:41928]
  acetyl-[ACP] + malonyl-[ACP] + H(+) = 3-oxobutanoyl-[ACP] + holo-[ACP] + CO2 [RHEA:41800]
  3-oxotetradecanoyl-[ACP] + NADPH + H(+) = (3R)-hydroxytetradecanoyl-[ACP] + NADP(+) [RHEA:41888]
  (2E)-decenoyl-[ACP] + NADPH + H(+) = decanoyl-[ACP] + NADP(+) [RHEA:41864]
  (2E)-dodecenoyl-[ACP] + NADPH + H(+) = dodecanoyl-[ACP] + NADP(+) [RHEA:41880]
  tetradecanoyl-[ACP] + H2O = tetradecanoate + holo-[ACP] + H(+) [RHEA:30123]
  (2E)-octenoyl-[ACP] + NADPH + H(+) = octanoyl-[ACP] + NADP(+) [RHEA:41848]
  (3R)-hydroxyoctadecanoyl-[ACP] = (2E)-octadecenoyl-[ACP] + H2O [RHEA:41924]
  3-oxooctadecanoyl-[ACP] + NADPH + H(+) = (3R)-hydroxyoctadecanoyl-[ACP] + NADP(+) [RHEA:41920]
  3-oxododecanoyl-[ACP] + NADPH + H(+) = (3R)-hydroxydodecanoyl-[ACP] + NADP(+) [RHEA:41872]
  hexadecanoyl-[ACP] + H2O = hexadecanoate + holo-[ACP] + H(+) [RHEA:41932]
  (2E)-hexenoyl-[ACP] + NADPH + H(+) = hexanoyl-[ACP] + NADP(+) [RHEA:41832]
  (2E)-hexadecenoyl-[ACP] + NADPH + H(+) = hexadecanoyl-[ACP] + NADP(+) [RHEA:41912]
  holo-[ACP] + acetyl-CoA = acetyl-[ACP] + CoA [RHEA:41788]
Member: very-long-chain 3-oxoacyl-CoA synthase (EC 2.3.1.199). Genes: elovl7.S (Q6INU9), elovl7.L (Q6PAY2), elovl1.L (Q7SY74), elovl1.S (Q8AVG1), elovl4.S (A0A1L8G3D8)
  a very-long-chain acyl-CoA + malonyl-CoA + H(+) = a very-long-chain 3-oxoacyl-CoA + CO2 + CoA [RHEA:32727]
Member: very-long-chain 3-oxoacyl-CoA synthase (EC 2.3.1.199). Genes: LOC108706706 (A0A1L8HM64)
  a very-long-chain acyl-CoA + malonyl-CoA + H(+) = a very-long-chain 3-oxoacyl-CoA + CO2 + CoA [RHEA:32727]
  hexadecanoyl-CoA + malonyl-CoA + H(+) = 3-oxooctadecanoyl-CoA + CO2 + CoA [RHEA:35315]
  (9Z)-octadecenoyl-CoA + malonyl-CoA + H(+) = 3-oxo-(11Z)-eicosenoyl-CoA + CO2 + CoA [RHEA:36511]
  (9Z,12Z)-octadecadienoyl-CoA + malonyl-CoA + H(+) = (11Z,14Z)-3-oxoicosa-11,14-dienoyl-CoA + CO2 + CoA [RHEA:36503]
  (9Z,12Z,15Z)-octadecatrienoyl-CoA + malonyl-CoA + H(+) = (11Z,14Z,17Z)-3-oxoeicosatrienoyl-CoA + CO2 + CoA [RHEA:36523]
  (9Z)-hexadecenoyl-CoA + malonyl-CoA + H(+) = 3-oxo-(11Z)-octadecenoyl-CoA + CO2 + CoA [RHEA:39675]
  dodecanoyl-CoA + malonyl-CoA + H(+) = 3-oxotetradecanoyl-CoA + CO2 + CoA [RHEA:60140]
  tetradecanoyl-CoA + malonyl-CoA + H(+) = 3-oxohexadecanoyl-CoA + CO2 + CoA [RHEA:39167]
Member: very-long-chain 3-oxoacyl-CoA synthase (EC 2.3.1.199). Genes: elovl6 (A0A191ZDL1)
  a very-long-chain acyl-CoA + malonyl-CoA + H(+) = a very-long-chain 3-oxoacyl-CoA + CO2 + CoA [RHEA:32727]
  hexadecanoyl-CoA + malonyl-CoA + H(+) = 3-oxooctadecanoyl-CoA + CO2 + CoA [RHEA:35315]
  (9Z)-octadecenoyl-CoA + malonyl-CoA + H(+) = 3-oxo-(11Z)-eicosenoyl-CoA + CO2 + CoA [RHEA:36511]
  (9Z,12Z,15Z)-octadecatrienoyl-CoA + malonyl-CoA + H(+) = (11Z,14Z,17Z)-3-oxoeicosatrienoyl-CoA + CO2 + CoA [RHEA:36523]
  (9Z,12Z)-octadecadienoyl-CoA + malonyl-CoA + H(+) = (11Z,14Z)-3-oxoicosa-11,14-dienoyl-CoA + CO2 + CoA [RHEA:36503]
  (9Z)-hexadecenoyl-CoA + malonyl-CoA + H(+) = 3-oxo-(11Z)-octadecenoyl-CoA + CO2 + CoA [RHEA:39675]
  tetradecanoyl-CoA + malonyl-CoA + H(+) = 3-oxohexadecanoyl-CoA + CO2 + CoA [RHEA:39167]
  dodecanoyl-CoA + malonyl-CoA + H(+) = 3-oxotetradecanoyl-CoA + CO2 + CoA [RHEA:60140]
Member: very-long-chain 3-oxoacyl-CoA synthase (EC 2.3.1.199). Genes: elovl3.L (A0A1L8FJZ4)
  a very-long-chain acyl-CoA + malonyl-CoA + H(+) = a very-long-chain 3-oxoacyl-CoA + CO2 + CoA [RHEA:32727]
  hexadecanoyl-CoA + malonyl-CoA + H(+) = 3-oxooctadecanoyl-CoA + CO2 + CoA [RHEA:35315]
  tetradecanoyl-CoA + malonyl-CoA + H(+) = 3-oxohexadecanoyl-CoA + CO2 + CoA [RHEA:39167]
  dodecanoyl-CoA + malonyl-CoA + H(+) = 3-oxotetradecanoyl-CoA + CO2 + CoA [RHEA:60140]
Member: [acyl-carrier-protein] S-malonyltransferase (EC 2.3.1.39). Genes: mcat.S (Q5HZZ3), mcat.L (A0A1L8GW12)
  holo-[ACP] + malonyl-CoA = malonyl-[ACP] + CoA [RHEA:41792]
Member: very-long-chain (3R)-3-hydroxyacyl-CoA dehydratase (EC 4.2.1.134). Genes: hacd1.L (Q63ZJ9), MGC83576 (Q6DCE4), hacd2.S (Q6DCZ3), hacd3.S (A0A1L8GSC0), hacd3.L (A0A1L8H191), hacd4.L (A0A1L8HXY2), hacd1.S (A0A8J0VJH1), LOC108713839 (A0A8J1KSA7), hacd2.L (A0A8J1LS93)
  a very-long-chain (3R)-3-hydroxyacyl-CoA = a very-long-chain (2E)-enoyl-CoA + H2O [RHEA:45812]
  (3R)-hydroxyhexadecanoyl-CoA = (2E)-hexadecenoyl-CoA + H2O [RHEA:39159]
Other members. Genes: elovl1.S (A0A8J0PQG8), elovl7.S (A0A8J0PU15), hacd2.L (A0A8J0PZN4), mcat.S (A0A8J0Q297), elovl7.L (A0A8J1QU51), hacd2.S (A0A9B5SZ26)
